# Isoquinoline alkaloid biosynthesis - Kineococcus sp. DHX-1
KEGG pathway kih00950
Organism: Kineococcus sp. DHX-1
Projected from a reference pathway through KEGG orthologs, so not all of it need apply to this organism.
Only part of this genome's gene assignments is listed here.
Class: Metabolism > Biosynthesis of other secondary metabolites

Reactions
* Dopamine => 3,4-Dihydroxyphenylacetaldehyde. Dopamine + H2O + Oxygen <=> 3,4-Dihydroxyphenylacetaldehyde + Ammonia + Hydrogen peroxide (R04300, EC 1.4.3.21). Catalysed by primary-amine oxidase: ACFEMC_03590.
